# Chloroalkane and chloroalkene degradation - Salinispira pacifica
KEGG pathway slr00625
Organism: Salinispira pacifica (Prokaryotes > Bacteria > Spirochaetota > Salinispira)
Genes are placed on KEGG's reference pathway by orthology. The organism may not use every step.
Class: Metabolism > Xenobiotics biodegradation and metabolism

## Reactions
* Chloroacetaldehyde => Chloroacetic acid. Chloroacetaldehyde + NAD+ + H2O <=> Chloroacetic acid + NADH + H+ (R05286, EC 1.2.1.3). Catalysed by aldehyde dehydrogenase (NAD+): L21SP2_3032.
* trans-3-Chloro-2-propene-1-ol => trans-3-Chloroallyl aldehyde. trans-3-Chloro-2-propene-1-ol + NAD+ <=> trans-3-Chloroallyl aldehyde + NADH + H+ (R05233, EC 1.1.1.1). Catalysed by acetaldehyde dehydrogenase / alcohol dehydrogenase: L21SP2_0541.
* trans-3-Chloroallyl aldehyde => trans-3-Chloroacrylic acid. trans-3-Chloroallyl aldehyde + H2O <=> trans-3-Chloroacrylic acid + 2 H+ (R05237, EC 1.2.1.3). Catalysed by aldehyde dehydrogenase (NAD+): L21SP2_3032.
* cis-3-Chloro-2-propene-1-ol => cis-3-Chloroallyl aldehyde. cis-3-Chloro-2-propene-1-ol + NAD+ <=> cis-3-Chloroallyl aldehyde + NADH + H+ (R05234, EC 1.1.1.1). Catalysed by acetaldehyde dehydrogenase / alcohol dehydrogenase: L21SP2_0541.
* cis-3-Chloroallyl aldehyde => cis-3-Chloroacrylic acid. cis-3-Chloroallyl aldehyde + H2O <=> cis-3-Chloroacrylic acid + 2 H+ (R05238, EC 1.2.1.3). Catalysed by aldehyde dehydrogenase (NAD+): L21SP2_3032.
